UDP-alpha-D-glucuronate biosynthesis in Tsukamurella tyrosinosolvens

Class: Nucleotide-sugar biosynthesis. Proteins placed by automatic annotation (unreviewed entries).

Sub-pathway: UDP-alpha-D-glucuronate from UDP-alpha-D-glucose
Step 1 of 1: UDP-glucose 6-dehydrogenase (EC 1.1.1.22). Genes: SAMN04489793_4258 (A0A1H4YP46)
  UDP-alpha-D-glucose + 2 NAD(+) + H2O = UDP-alpha-D-glucuronate + 2 NADH + 3 H(+) [RHEA:23596]
